Chka
Organism: Rattus norvegicus (translated from human by orthology)
Evidence: text mining, prediction, high-throughput screens or automatic expansion of pathway diagrams; not curated as such by hand
Identifier: A0A8I6AJV1

Text-mined or predicted regulation:
- A6HC66 induces transcription of Chka [ExTRI; PMID 18172309]
- Cebpb (CCAAT/enhancer-binding protein beta) induces transcription of Chka [ExTRI; PMID 24440820]
- Hinfp induces transcription of Chka [ExTRI; PMID 17163457]
- Jun (Transcription factor Jun) induces transcription of Chka [ExTRI; PMID 17728180]
- Myc (Myc proto-oncogene protein) induces transcription of Chka [ExTRI; PMID 11313917]
- Pdx1 (Pancreas/duodenum homeobox protein 1) induces transcription of Chka [ExTRI; PMID 10331405]
- Transcription factors without a cited paper, each regulates transcription of Chka: A0A8I5ZMQ8, A6IHU9, E2f4, Egr1, Esr1, Fos, Foxa1, Gata3, Hnf4a, Mitf, Spi1, Tfap2c [PAZAR, DoRothEA confidence D]; A6KIC0, Erg, Tgif2 [ReMap, DoRothEA confidence D]; Taf1 [ENCODE-proximal]